Organism: Corynebacterium timonense. Proteins placed by automatic annotation (unreviewed entries).

Member: apolipoprotein N-acyltransferase (EC 2.3.1.269). Genes: lnt (SAMN04488539_0957, A0A1H1P8Y3)
  N-terminal S-1,2-diacyl-sn-glyceryl-L-cysteinyl-[lipoprotein] + a glycerophospholipid = N-acyl-S-1,2-diacyl-sn-glyceryl-L-cysteinyl-[lipoprotein] + a 2-acyl-sn-glycero-3-phospholipid + H(+) [RHEA:48228]

Pathway: lipoprotein biosynthesis (N-acyl transfer) (protein modification) in Corynebacterium timonense.
